Photosynthesis > photophosphorylation > photosystem II > PS-II complex > oxygen-evolving center (OEC) extrinsic components > component OEC33/PsbO
Zoysia japonica ssp. nagirizaki, MapMan bin assignment (PLAZA 5.0)

Identifier: 1.1.1.2.2.1
Parent bin: Photosynthesis > photophosphorylation > photosystem II > PS-II complex > oxygen-evolving center (OEC) extrinsic components

Genes assigned to this bin (1):
- Zjn_sc00021.1.g02210.1.sm.mkhc
